D-Amino acid metabolism - Strix uralensis (Ural owl)
KEGG pathway sura00470
Organism: Strix uralensis (Ural owl) (Eukaryotes > Animals > Birds > Strigiformes)
Projected from a reference pathway through KEGG orthologs, so not all of it need apply to this organism.
Only part of this genome's gene assignments is listed here.
Class: Metabolism > Metabolism of other amino acids

Reactions:
  cis-4-Hydroxy-D-proline => 1-Pyrroline-4-hydroxy-2-carboxylate. cis-4-Hydroxy-D-proline + Oxygen <=> 1-Pyrroline-4-hydroxy-2-carboxylate + Hydrogen peroxide (R04221, EC 1.4.3.3). Catalysed by D-amino-acid oxidase: DAO (141951414).
  D-Ornithine => 5-Amino-2-oxopentanoic acid. D-Ornithine + H2O + Oxygen <=> 5-Amino-2-oxopentanoic acid + Ammonia + Hydrogen peroxide (R02457, EC 1.4.3.3). Catalysed by D-amino-acid oxidase: DAO.
  D-Arginine => 5-Guanidino-2-oxopentanoate. D-Arginine + H2O + Oxygen <=> 5-Guanidino-2-oxopentanoate + Ammonia + Hydrogen peroxide (R02923, EC 1.4.3.3). Catalysed by D-amino-acid oxidase: DAO.
  D-Aspartate => Oxaloacetate. D-Aspartate + H2O + Oxygen <=> Oxaloacetate + Ammonia + Hydrogen peroxide (R00359, EC 1.4.3.1). Catalysed by D-aspartate oxidase: DDO (141940782).
  D-Glutamine => D-Glutamate. D-Glutamine + H2O <=> D-Glutamate + Ammonia (R01579, EC 3.5.1.2). Catalysed by glutaminase: GLS (141945129).
  D-Glutamate => 5-Oxo-D-proline. D-Glutamate <=> 5-Oxo-D-proline + H2O (R01583, EC 4.2.1.48). Catalysed by D-glutamate cyclase: DGLUCY (141943400).
  L-Serine <=> D-Serine (R00589, EC 5.1.1.18). Catalysed by serine racemase: SRR (141952411).
  D-Serine <=> Pyruvate. D-Serine <=> Pyruvate + Ammonia (R00221, EC 4.3.1.18). Catalysed by D-serine ammonia-lyase: 141952922.
  D-Proline => 1-Pyrroline-2-carboxylate. D-Proline + Oxygen <=> 1-Pyrroline-2-carboxylate + Hydrogen peroxide (R02894, EC 1.4.3.3). Catalysed by D-amino-acid oxidase: DAO.
